MapMan bin: Protein biosynthesis > translation initiation > Pre-Initiation Complex (PIC) module > eIF2 Met-tRNA binding factor activity > eIF2-GDP recycling complex (eIF2B) > component eIF2B-epsilon
Species: Gossypium hirsutum
Database: MapMan bin assignment (PLAZA 5.0)
Identifier: 17.4.1.2.3.5
Parent bin: Protein biosynthesis > translation initiation > Pre-Initiation Complex (PIC) module > eIF2 Met-tRNA binding factor activity > eIF2-GDP recycling complex (eIF2B)

Genes assigned to this bin (2):
- Gohir.A13G101100
- Gohir.D13G104600
